L-histidine degradation into L-glutamate in Dictyobacter alpinus

Class: Amino-acid degradation. Proteins placed by automatic annotation (unreviewed entries).

Sub-pathway: N-formimidoyl-L-glutamate from L-histidine
Step 1 of 3: histidine ammonia-lyase (EC 4.3.1.3). Genes: hutH (KDA_37880, A0A402BAB4)
  L-histidine = trans-urocanate + NH4(+) [RHEA:21232]
Step 2 of 3: urocanate hydratase (EC 4.2.1.49). Genes: hutU (KDA_37890, A0A402BAB2)
  4-imidazolone-5-propanoate = trans-urocanate + H2O [RHEA:13101]
Step 3 of 3: imidazolonepropionase (EC 3.5.2.7). Genes: hutI (KDA_37870, A0A402BA85)
  4-imidazolone-5-propanoate + H2O = N-formimidoyl-L-glutamate [RHEA:23660]
